DUMP biosynthesis in Corynebacterium suranareeae

Class: Pyrimidine metabolism. Proteins placed by automatic annotation (unreviewed entries).

Sub-pathway: dUMP from dCTP
Step 1 of 1: dCTP deaminase (dUMP-forming) (EC 3.5.4.30). Genes: dcd (N24_2945, A0A160PSE7)
  dCTP + 2 H2O = dUMP + NH4(+) + diphosphate [RHEA:19205]

Sub-pathway: dUMP from dCTP (dUTP route)
Step 2 of 2: dUTP diphosphatase (EC 3.6.1.23). Genes: dut (N24_1977, A0A160PQH6)
  dUTP + H2O = dUMP + diphosphate + H(+) [RHEA:10248]
